Pathway: Phospholipase D signaling pathway - Capricornis sumatraensis (Sumatran serow)
KEGG pathway csum04072
Organism: Capricornis sumatraensis (Sumatran serow) (Eukaryotes > Animals > Mammals > Artiodactyla)
Projected from a reference pathway through KEGG orthologs, so not all of it need apply to this organism.
Class: Environmental Information Processing > Signal transduction

Interactions and regulation (reference wiring, genes placed by orthology):
- PDGFA group (PDGFA, PDGFB, PDGFD, PDGFC) activates EGFR group (EGFR, PDGFRA, PDGFRB, KIT, INSR).
- EGFR group activates GRB2, SHC1 group (SHC1, SHC2, SHC3, SHC4), GAB1/GAB2, PTPN11/138090257 [PTPN11] and PIK3CB group (PIK3CB, PIK3CA, PIK3CD, PIK3R3, PIK3R2, PIK3R1).
- SHC1 group activates SOS2/SOS1.
- SOS2/SOS1 activates HRAS group (HRAS, KRAS, NRAS, MRAS, RRAS, RRAS2).
- HRAS group activates RALGDS.
- RALGDS activates RALA/RALB.
- RALA/RALB activates PLD2/PLD1.
- PLD2/PLD1 activates Phosphatidate.
- Phosphatidate activates MTOR, SPHK1/SPHK2, RAF1 and PIP5K1A/PIP5K1B/PIP5K1C.
- RAF1 activates MAP2K1/MAP2K2 by phosphorylation.
- MAP2K1/MAP2K2 activates MAPK3/MAPK1 by phosphorylation.
- SPHK1/SPHK2 activates Sphingosine 1-phosphate.
- PIP5K1A/PIP5K1B/PIP5K1C activates 1-Phosphatidyl-D-myo-inositol 4,5-bisphosphate.
- 1-Phosphatidyl-D-myo-inositol 4,5-bisphosphate activates PLD2/PLD1.
- GRB2 activates SOS2/SOS1.
- PTPN11/138090257 [PTPN11] activates SOS2/SOS1.
- GAB1/GAB2 activates SOS2/SOS1.
- PIK3CB group activates Phosphatidylinositol-3,4,5-trisphosphate.
- Phosphatidylinositol-3,4,5-trisphosphate activates AKT3/AKT1/AKT2, ARF1 group (ARF1, ARF6, 138083024 [ARF1_2], 138073182 [ARF6]) and RHOA.
- AKT3/AKT1/AKT2 inhibits TSC1/TSC2 by phosphorylation.
- TSC1/TSC2 inhibits RHEB.
- RHEB activates MTOR.
- RHOA activates PLD2/PLD1.
- ARF1 group activates PLD2/PLD1.
- KITLG activates EGFR group.
- INS activates EGFR group.
- PLCG1/PLCG2 activates D-myo-Inositol 1,4,5-trisphosphate and Diacylglycerol.
- Diacylglycerol activates PRKCA.
- PRKCA activates PLD2/PLD1.
- F2 activates AGTR1 group (AGTR1, F2R, GRM1, GRM2, GRM3, GRM4, GRM5, GRM6, GRM7, GRM8, AVPR1A, AVPR1B, AVPR2, LPAR1, LPAR2, LPAR3, LPAR4, LPAR5, LPAR6, PTGFR, CXCR2, 138076425 [CXCR1]).
- AGTR1 group indirectly activates PLCB2 group (PLCB2, PLCB3, PLCB1, PLCB4).
- AGTR1 group activates GNA12, GNA13 and GNAS/138091473 [GNAS].
- GNA12 activates PTK2B.
- PTK2B activates RHOA.
- PLCB2 group activates Diacylglycerol.
- GNAS/138091473 [GNAS] activates ADCY1 group (ADCY1, ADCY2, ADCY3, ADCY4, ADCY5, ADCY6, ADCY7, ADCY8, ADCY9).
- ADCY1 group activates 3',5'-Cyclic AMP.
- 3',5'-Cyclic AMP activates RAPGEF3/RAPGEF4.
- RAPGEF3/RAPGEF4 activates RRAS/RRAS2.
- RRAS/RRAS2 activates PLD2/PLD1.
- GNA13 activates PIK3CG/PIK3R5/PIK3R6.
- PIK3CG/PIK3R5/PIK3R6 activates Phosphatidylinositol-3,4,5-trisphosphate.
- Phosphatidylinositol-3,4,5-trisphosphate activates CYTH3 group (CYTH3, CYTH4, CYTH1, CYTH2).
- CYTH3 group activates ARF1/138083024 [ARF1_2].
- ARF1/138083024 [ARF1_2] activates PLD2/PLD1.
- AGT activates AGTR1 group.
- FCER1A/MS4A2/FCER1G activates FYN/138088978 [FYN] and SYK.
- FYN/138088978 [FYN] activates GAB2 by phosphorylation.
- GAB2 activates PIK3CB group.
- SYK activates GAB2 by phosphorylation.
- AVP activates AGTR1 group.
- Prostaglandin F2alpha activates AGTR1 group.
- 1-Acyl-sn-glycerol 3-phosphate activates AGTR1 group.
- L-Glutamate activates AGTR1 group.
- CXCL8 activates AGTR1 group.

Genes:
- PIP5K1A (138073601): 1-phosphatidylinositol-4-phosphate 5-kinase [K00889; EC 2.7.1.68]
- PIP5K1B (138081131): 1-phosphatidylinositol-4-phosphate 5-kinase [K00889; EC 2.7.1.68]
- PIP5K1C (138085188): 1-phosphatidylinositol-4-phosphate 5-kinase [K00889; EC 2.7.1.68]
- DGKK (138071801): diacylglycerol kinase (ATP) [K00901; EC 2.7.1.107]
- DGKD (138072765): diacylglycerol kinase (ATP) [K00901; EC 2.7.1.107]
- DGKG (138076534): diacylglycerol kinase (ATP) [K00901; EC 2.7.1.107]
- DGKA (138079333): diacylglycerol kinase (ATP) [K00901; EC 2.7.1.107]
- DGKB (138079650): diacylglycerol kinase (ATP) [K00901; EC 2.7.1.107]
- DGKI (138079829): diacylglycerol kinase (ATP) [K00901; EC 2.7.1.107]
- DGKQ (138082173): diacylglycerol kinase (ATP) [K00901; EC 2.7.1.107]
- DGKE (138084605): diacylglycerol kinase (ATP) [K00901; EC 2.7.1.107]
- DGKH (138089013): diacylglycerol kinase (ATP) [K00901; EC 2.7.1.107]
- DGKZ (138092464): diacylglycerol kinase (ATP) [K00901; EC 2.7.1.107]
- PIK3CB (138077632): phosphatidylinositol-4,5-bisphosphate 3-kinase catalytic subunit alpha/beta/delta [K00922; EC 2.7.1.153]
- PIK3CA (138078664): phosphatidylinositol-4,5-bisphosphate 3-kinase catalytic subunit alpha/beta/delta [K00922; EC 2.7.1.153]
- PIK3CD (138090579): phosphatidylinositol-4,5-bisphosphate 3-kinase catalytic subunit alpha/beta/delta [K00922; EC 2.7.1.153]
- PLPP3 (138072675): phospholipid phosphatase [K01080; EC 3.1.3.4, 3.1.3.113, 3.1.3.114, 3.1.3.115]
- PLPP2 (138085733): phospholipid phosphatase [K01080; EC 3.1.3.4, 3.1.3.113, 3.1.3.114, 3.1.3.115]
- 138086189: phospholipid phosphatase [K01080; EC 3.1.3.4, 3.1.3.113, 3.1.3.114, 3.1.3.115]
- PLPP1 (138094527): phospholipid phosphatase [K01080; EC 3.1.3.4, 3.1.3.113, 3.1.3.114, 3.1.3.115]
- PLD2 (138083358): phospholipase D1/2 [K01115; EC 3.1.4.4]
- PLD1 (138096322): phospholipase D1/2 [K01115; EC 3.1.4.4]
- PLCG1 (138091662): phosphatidylinositol phospholipase C, gamma-1 [K01116; EC 3.1.4.11]
- F2 (138092349): coagulation factor II (thrombin) [K01313; EC 3.4.21.5]
- DNM1 (138077790): dynamin 1/3 [K01528; EC 3.6.5.5]
- DNM3 (138090859): dynamin 1/3 [K01528; EC 3.6.5.5]
- PIK3R3 (138072990): phosphoinositide-3-kinase regulatory subunit alpha/beta/delta [K02649]
- PIK3R2 (138085299): phosphoinositide-3-kinase regulatory subunit alpha/beta/delta [K02649]
- PIK3R1 (138094606): phosphoinositide-3-kinase regulatory subunit alpha/beta/delta [K02649]
- PRKCA (138084383): classical protein kinase C alpha type [K02677; EC 2.7.11.13]
- HRAS (138083238): GTPase HRas [K02833]
- SOS2 (138072822): son of sevenless [K03099]
- SOS1 (138073149): son of sevenless [K03099]
- F2R (138073001): coagulation factor II (thrombin) receptor [K03914]
- AGTR1 (138073919): angiotensin II receptor type 1 [K04166]
- 138076425: C-X-C chemokine receptor type 1 [K04175]
- AVPR1A (138079125): arginine vasopressin receptor 1A [K04226]
- AVPR1B (138090752): arginine vasopressin receptor 1B [K04227]
- AVPR2 (138071523): arginine vasopressin receptor 2 [K04228]
- PTGFR (138073991): prostaglandin F receptor [K04262]
- LPAR6 (138089145): lysophosphatidic acid receptor 6 [K04273]
- LPAR4 (138071355): lysophosphatidic acid receptor 4 [K04275]
- LPAR1 (138081319): lysophosphatidic acid receptor 1 [K04289]
- LPAR2 (138086572): lysophosphatidic acid receptor 2 [K04291]
- LPAR3 (138071110): lysophosphatidic acid receptor 3 [K04294]
- GNA12 (138077223): guanine nucleotide-binding protein subunit alpha-12 [K04346]
- RAPGEF4 (138075833): Rap guanine nucleotide exchange factor 4 [K04351]
- PDGFA (138076081): platelet-derived growth factor subunit A [K04359]
- EGFR (138087135): epidermal growth factor receptor [K04361; EC 2.7.10.1]
- PDGFRA (138082240): platelet-derived growth factor receptor alpha [K04363; EC 2.7.10.1]
- GRB2 (138083143): growth factor receptor-bound protein 2 [K04364]
- RAF1 (138087579): RAF proto-oncogene serine/threonine-protein kinase [K04366; EC 2.7.11.1]
- MAP2K1 (138071502): mitogen-activated protein kinase kinase 1 [K04368; EC 2.7.12.2]
- MAP2K2 (138085478): mitogen-activated protein kinase kinase 2 [K04369; EC 2.7.12.2]
- MAPK3 (138075362): mitogen-activated protein kinase 1/3 [K04371; EC 2.7.11.24]
- MAPK1 (138093481): mitogen-activated protein kinase 1/3 [K04371; EC 2.7.11.24]
- AKT3 (138090166): RAC serine/threonine-protein kinase [K04456; EC 2.7.11.1]
- AKT1 (138095368): RAC serine/threonine-protein kinase [K04456; EC 2.7.11.1]
- AKT2 (138095815): RAC serine/threonine-protein kinase [K04456; EC 2.7.11.1]
- RHOA (138086902): Ras homolog gene family, member A [K04513]
- INS (138082779): insulin [K04526]
- INSR (138086540): insulin receptor [K04527; EC 2.7.10.1]
- GRM1 (138089695): metabotropic glutamate receptor 1 [K04603]
- GRM5 (138084021): metabotropic glutamate receptor 5 [K04604]
- GRM2 (138087442): metabotropic glutamate receptor 2 [K04605]
- GRM3 (138080141): metabotropic glutamate receptor 3 [K04606]
- GRM4 (138069255): metabotropic glutamate receptor 4 [K04607]
- GRM6 (138085557): metabotropic glutamate receptor 6 [K04608]
- GRM7 (138087167): metabotropic glutamate receptor 7 [K04609]
- GRM8 (138079910): metabotropic glutamate receptor 8 [K04610]
- GNAS (138091471): guanine nucleotide-binding protein G(s) subunit alpha [K04632]
- 138091473: guanine nucleotide-binding protein G(s) subunit alpha [K04632]
- GNA13 (138083892): guanine nucleotide-binding protein subunit alpha-13 [K04639]
- SPHK1 (138083933): sphingosine kinase [K04718; EC 2.7.1.91]
- SPHK2 (138095777): sphingosine kinase [K04718; EC 2.7.1.91]
- CXCR2 (138076404): C-X-C chemokine receptor type 2 [K05050]
- PDGFRB (138085317): platelet-derived growth factor receptor beta [K05089; EC 2.7.10.1]
- KIT (138082389): proto-oncogene tyrosine-protein kinase Kit [K05091; EC 2.7.10.1]
- AVP (138091653): arginine vasopressin [K05242]
- PDGFD (138092477): platelet derived growth factor C/D [K05450]
- PDGFC (138093887): platelet derived growth factor C/D [K05450]
- KITLG (138078577): KIT ligand [K05461]
- 138088978: tyrosine-protein kinase Fyn [K05703; EC 2.7.10.2]
- FYN (138089802): tyrosine-protein kinase Fyn [K05703; EC 2.7.10.2]
- SYK (138080997): spleen tyrosine kinase [K05855; EC 2.7.10.2]
- PLCB2 (138074402): phosphatidylinositol phospholipase C, beta [K05858; EC 3.1.4.11]
- PLCB3 (138082666): phosphatidylinositol phospholipase C, beta [K05858; EC 3.1.4.11]
- PLCB1 (138091567): phosphatidylinositol phospholipase C, beta [K05858; EC 3.1.4.11]
- PLCB4 (138091774): phosphatidylinositol phospholipase C, beta [K05858; EC 3.1.4.11]
- PLCG2 (138096157): phosphatidylinositol phospholipase C, gamma-2 [K05859; EC 3.1.4.11]
- PTK2B (138081163): focal adhesion kinase 2 [K05871; EC 2.7.10.2]
- SHC1 (138074137): SHC-transforming protein 1 [K06279]
- MTOR (138090571): serine/threonine-protein kinase mTOR [K07203; EC 2.7.11.1]
- TSC1 (138073804): tuberous sclerosis 1 [K07206]
- TSC2 (138076496): tuberous sclerosis 2 [K07207]
- RHEB (138079984): Ras homolog enriched in brain [K07208]
- 138090257: tyrosine-protein phosphatase non-receptor type 11 [K07293; EC 3.1.3.48]
- PTPN11 (138093939): tyrosine-protein phosphatase non-receptor type 11 [K07293; EC 3.1.3.48]
- KRAS (138079170): GTPase KRas [K07827]
- NRAS (138070578): GTPase NRas [K07828]
- RRAS (138096288): Ras-related protein R-Ras [K07829]
- RRAS2 (138092497): Ras-related protein R-Ras2 [K07830]
- MRAS (138079152): Ras-related protein M-Ras [K07831]
- RALA (138079961): Ras-related protein Ral-A [K07834]
- RALB (138075473): Ras-related protein Ral-B [K07835]
- 138083024: ADP-ribosylation factor 1/2 [K07937]
- ARF1 (138085222): ADP-ribosylation factor 1/2 [K07937]
- 138073182: ADP-ribosylation factor 6 [K07941]
- ARF6 (138095816): ADP-ribosylation factor 6 [K07941]
- FCER1G (138073971): high affinity immunoglobulin epsilon receptor subunit gamma [K07983]
- RAPGEF3 (138077618): Rap guanine nucleotide exchange factor 3 [K08014]
- ADCY1 (138080288): adenylate cyclase 1 [K08041; EC 4.6.1.1]
- ADCY2 (138094475): adenylate cyclase 2 [K08042; EC 4.6.1.1]
- ADCY3 (138072909): adenylate cyclase 3 [K08043; EC 4.6.1.1]
- ADCY4 (138072361): adenylate cyclase 4 [K08044; EC 4.6.1.1]
- ADCY5 (138086099): adenylate cyclase 5 [K08045; EC 4.6.1.1]
- ADCY6 (138079008): adenylate cyclase 6 [K08046; EC 4.6.1.1]
- ADCY7 (138096291): adenylate cyclase 7 [K08047; EC 4.6.1.1]
- ADCY8 (138088430): adenylate cyclase 8 [K08048; EC 4.6.1.1]
- ADCY9 (138076827): adenylate cyclase 9 [K08049; EC 4.6.1.1]
- FCER1A (138074432): high affinity immunoglobulin epsilon receptor subunit alpha [K08089]
- MS4A2 (138093263): high affinity immunoglobulin epsilon receptor subunit beta [K08090]
- GAB2 (138083292): GRB2-associated-binding protein 2 [K08091]
- LPAR5 (138077672): lysophosphatidic acid receptor 5 [K08390]
- RALGDS (138086271): ral guanine nucleotide dissociation stimulator [K08732]
- GAB1 (138093757): GRB2-associated-binding protein 1 [K09593]
- AGT (138086993): angiotensinogen [K09821]
- CXCL8 (138082320): interleukin 8 [K10030]
- AGPAT1 (138069232): lysophosphatidate acyltransferase [K13509; EC 2.3.1.51]
- AGPAT2 (138084292): lysophosphatidate acyltransferase [K13509; EC 2.3.1.51]
- AGPAT3 (138073375): lysophosphatidic acid acyltransferase / lysophosphatidylinositol acyltransferase [K13523; EC 2.3.1.51, 2.3.1.-]
- AGPAT4 (138089798): lysophosphatidic acid acyltransferase / lysophosphatidylinositol acyltransferase [K13523; EC 2.3.1.51, 2.3.1.-]
- PLA2G4F (138072786): cytosolic phospholipase A2 [K16342; EC 3.1.1.4]
- PLA2G4D (138072787): cytosolic phospholipase A2 [K16342; EC 3.1.1.4]
- PLA2G4B (138072936): cytosolic phospholipase A2 [K16342; EC 3.1.1.4]
- PLA2G4A (138090410): cytosolic phospholipase A2 [K16342; EC 3.1.1.4]
- PLA2G4E (138096461): cytosolic phospholipase A2 [K16342; EC 3.1.1.4]
- PDGFB (138078402): platelet-derived growth factor subunit B [K17386]
- SHC2 (138085991): SHC-transforming protein 2 [K17447]
- SHC3 (138081300): SHC-transforming protein 3 [K17448]
- SHC4 (138073913): SHC-transforming protein 4 [K17449]
- CYTH3 (138077205): cytohesin [K18441]
- CYTH4 (138077839): cytohesin [K18441]
- CYTH1 (138082852): cytohesin [K18441]
- CYTH2 (138095748): cytohesin [K18441]
- AGPAT5 (138078236): lysophosphatidiate acyltransferase [K19007; EC 2.3.1.51]
- PIK3CG (138080129): phosphatidylinositol-4,5-bisphosphate 3-kinase catalytic subunit gamma [K21289; EC 2.7.1.153]
- PIK3R5 (138083194): phosphoinositide-3-kinase regulatory subunit 5/6 [K21290]
- PIK3R6 (138083400): phosphoinositide-3-kinase regulatory subunit 5/6 [K21290]
- DNM2 (138085430): dynamin 2 [K23484; EC 3.6.5.5]
